One subsystem of AGORA2 Actinomyces israelii DSM 43320, a genome-scale metabolic model of Actinomyces israelii DSM 43320, version 2.01: 4 reactions and 13 genes.

1. Acetoacetyl Coenzyme A:Acetate Coa-Transferase, EC 6.2.1.16
   Acetoacetate + ATP + CoA → Acetoacetyl-CoA + AMP + Diphosphate  (cytosol)
   Genes: (O145_RS05355 or O145_RS06900 or O145_RS06910 or O145_RS02215 or O145_RS06905 or O145_RS05360 or O145_RS10945 or O145_RS10270) and unknown gene

2. 2-Oxobutanoate formate lyase, EC 2.3.1.54
   2-Oxobutanoate + CoA → Formate + Propanoyl-CoA  (cytosol)
   Genes: O145_RS07645 or O145_RS07650 or O145_RS16210

3. Phosphate acetyltransferase, EC 2.3.1.8
   phosphate + Propanoyl-CoA → CoA + Propanoyl phosphate  (cytosol)
   Genes: O145_RS05075

4. Propionate kinase, EC 2.7.2.1
   ADP + Propanoyl phosphate ⇌ ATP + Propionate  (cytosol)
   Genes: O145_RS05080

Genes: O145_RS05355, O145_RS06900, O145_RS06910, O145_RS02215, O145_RS06905, O145_RS05360, O145_RS10945, O145_RS10270, O145_RS07645, O145_RS07650, O145_RS16210, O145_RS05080, O145_RS05075

Subsystem: Propanoate metabolism